L-valine degradation in Corynebacterium vitaeruminis DSM 20294

Class: Amino-acid degradation. Proteins placed by automatic annotation (unreviewed entries).

Member: 3-hydroxyisobutyrate dehydrogenase (EC 1.1.1.31). Genes: B843_00320 (W5XXR5)
  3-hydroxy-2-methylpropanoate + NAD(+) = 2-methyl-3-oxopropanoate + NADH + H(+) [RHEA:17681]
